RNA processing > RNA modification > tRNA methylation > TRM8-TRM82 tRNA guanosine-methyltransferase complex
Miscanthus sinensis, MapMan bin assignment (PLAZA 5.0)

Identifier: 16.5.7.3
Parent bin: RNA processing > RNA modification > tRNA methylation
Child terms with annotated genes: RNA processing > RNA modification > tRNA methylation > TRM8-TRM82 tRNA guanosine-methyltransferase complex > component TRM8 (2); RNA processing > RNA modification > tRNA methylation > TRM8-TRM82 tRNA guanosine-methyltransferase complex > component TRM82 (4)

RNA processing > RNA modification > tRNA methylation > TRM8-TRM82 tRNA guanosine-methyltransferase complex > component TRM8 (2):
- Misin07G025700
- Misin08G024300

RNA processing > RNA modification > tRNA methylation > TRM8-TRM82 tRNA guanosine-methyltransferase complex > component TRM82 (4):
- Misin01G083500
- Misin19G195900
- Misin02G070900
- Misin18G211800
